Organism: Pisolithus microcarpus 441. Proteins placed by automatic annotation (unreviewed entries).

Member: deoxyhypusine monooxygenase (EC 1.14.99.29). Genes: LIA1 (PISMIDRAFT_114857, A0A0C9YP94), LIA1 (PISMIDRAFT_30955, A0A0C9YQH7)
  [eIF5A protein]-deoxyhypusine + AH2 + O2 = [eIF5A protein]-hypusine + A + H2O [RHEA:14101]

Pathway: eIF5A hypusination (protein modification) in Pisolithus microcarpus 441.
